N(7)-methylguanine-tRNA biosynthesis in Mesorhizobium zhangyense

Class: tRNA modification. Proteins placed by automatic annotation (unreviewed entries).

Member: tRNA (guanine(46)-N(7))-methyltransferase (EC 2.1.1.33). Genes: trmB (G6N74_15845, A0A7C9R857)
  guanosine(46) in tRNA + S-adenosyl-L-methionine = N(7)-methylguanosine(46) in tRNA + S-adenosyl-L-homocysteine [RHEA:42708]
